# Phenylalanine metabolism - Ferroglobus placidus
KEGG pathway fpl00360
Organism: Ferroglobus placidus (Prokaryotes > Archaea > Methanobacteriota > Ferroglobus)
The steps and any description are KEGG's general ones. This genome's genes are matched to them by orthology.
Class: Metabolism > Amino acid metabolism

## Reactions
* Phenylacetic acid => Phenylacetyl-CoA. ATP + Phenylacetic acid + CoA <=> AMP + Diphosphate + Phenylacetyl-CoA (R02539, EC 6.2.1.30). Catalysed by phenylacetate-CoA ligase: Ferp_1228, Ferp_1946, Ferp_2312.
* (3S)-3-Hydroxyadipyl-CoA => 3-Oxoadipyl-CoA. (3S)-3-Hydroxyadipyl-CoA + NAD+ <=> 3-Oxoadipyl-CoA + NADH + H+ (R06941, EC 1.1.1.157). Catalysed by 3-hydroxybutyryl-CoA dehydrogenase: Ferp_1002, Ferp_2322.
* Phenylacetyl-CoA => Phenylacetic acid. Phenylacetyl-CoA + H2O <=> Phenylacetic acid + CoA (R09840, EC 3.1.2.-). Catalysed by acyl-CoA thioesterase: Ferp_0013.
* Phenylpyruvate <=> L-Phenylalanine. L-Phenylalanine + 2-Oxoglutarate <=> Phenylpyruvate + L-Glutamate (R00694, EC 2.6.1.1, 2.6.1.9). Catalysed by aspartate aminotransferase: Ferp_1199, Ferp_2446; histidinol-phosphate aminotransferase: Ferp_1628, Ferp_1669.
* 2-Phenylacetamide => Phenylacetic acid. 2-Phenylacetamide + H2O <=> Phenylacetic acid + Ammonia (R02540, EC 3.5.1.4). Catalysed by amidase: Ferp_0397.
* L-Phenylalanine => 2-Phenylacetamide. L-Phenylalanine + Oxygen <=> 2-Phenylacetamide + CO2 (R00698, EC 1.11.1.21). Catalysed by catalase-peroxidase: Ferp_2153.
